Phospholipid metabolism in Rhinolophus ferrumequinum

Class: Lipid metabolism. Proteins placed by automatic annotation (unreviewed entries).

Member: 1-acylglycerophosphocholine O-acyltransferase (EC 2.3.1.23); 1-acylglycerol-3-phosphate O-acyltransferase (EC 2.3.1.51); 1-alkylglycerophosphocholine O-acetyltransferase (EC 2.3.1.67); plasmalogen synthase (EC 2.3.1.25). Genes: LPCAT2 (A0A671FTJ0)
  a 1-acyl-sn-glycero-3-phosphocholine + an acyl-CoA = a 1,2-diacyl-sn-glycero-3-phosphocholine + CoA [RHEA:12937]
  1-hexadecanoyl-sn-glycero-3-phosphocholine + (9Z)-octadecenoyl-CoA = 1-hexadecanoyl-2-(9Z-octadecenoyl)-sn-glycero-3-phosphocholine + CoA [RHEA:35991]
  a 1-acyl-sn-glycero-3-phosphate + an acyl-CoA = a 1,2-diacyl-sn-glycero-3-phosphate + CoA [RHEA:19709]
  a 1-O-alkyl-sn-glycero-3-phosphocholine + acetyl-CoA = a 1-O-alkyl-2-acetyl-sn-glycero-3-phosphocholine + CoA [RHEA:18461]
  a 1-O-(1Z-alkenyl)-sn-glycero-3-phosphocholine + an acyl-CoA = a 1-O-(1Z-alkenyl)-2-acyl-sn-glycero-3-phosphocholine + CoA [RHEA:10344]
  1-hexadecanoyl-sn-glycero-3-phosphocholine + acetyl-CoA = 1-hexadecanoyl-2-acetyl-sn-glycero-3-phosphocholine + CoA [RHEA:37703]
  1-O-hexadecyl-sn-glycero-3-phosphocholine + acetyl-CoA = 1-O-hexadecyl-2-acetyl-sn-glycero-3-phosphocholine + CoA [RHEA:37719]
  1-hexadecanoyl-sn-glycero-3-phosphate + (9Z)-octadecenoyl-CoA = 1-hexadecanoyl-2-(9Z-octadecenoyl)-sn-glycero-3-phosphate + CoA [RHEA:33187]
  1-(9Z-octadecenoyl)-sn-glycero-3-phosphate + (9Z)-octadecenoyl-CoA = 1,2-di-(9Z-octadecenoyl)-sn-glycero-3-phosphate + CoA [RHEA:37131]
  nonadecanoyl-CoA + 1-(9Z-octadecenoyl)-sn-glycero-3-phosphate = 1-(9Z)-octadecenoyl-2-nonadecanoyl-sn-glycero-3-phosphate + CoA [RHEA:37595]
  1-octadecanoyl-sn-glycero-3-phosphocholine + acetyl-CoA = 1-octadecanoyl-2-acetyl-sn-glycero-3-phosphocholine + CoA [RHEA:37707]
  a 1-O-(1Z-alkenyl)-sn-glycero-3-phosphocholine + acetyl-CoA = 1-O-(1Z)-alkenyl-2-acetyl-sn-glycero-3-phosphocholine + CoA [RHEA:37711]
  1-(9Z-octadecenoyl)-sn-glycero-3-phosphate + (9Z,12Z)-octadecadienoyl-CoA = 1-(9Z)-octadecenoyl-2-(9Z,12Z)-octadecadienoyl-sn-glycero-3-phosphate + CoA [RHEA:37159]
  1-octadecanoyl-sn-glycero-3-phosphate + (9Z)-octadecenoyl-CoA = 1-octadecanoyl-2-(9Z-octadecenoyl)-sn-glycero-3-phosphate + CoA [RHEA:37163]
  pentadecanoyl-CoA + 1-(9Z-octadecenoyl)-sn-glycero-3-phosphate = 1-(9Z)-octadecenoyl-2-pentadecanoyl-sn-glycero-3-phosphate + CoA [RHEA:37175]
  1-heptadecanoyl-sn-glycero-3-phosphate + (9Z)-octadecenoyl-CoA = 1-heptadecanoyl-2-(9Z)-octadecenoyl-sn-glycero-3-phosphate + CoA [RHEA:37151]
  1-O-octadecyl-sn-glycero-3-phosphocholine + (5Z,8Z,11Z,14Z)-eicosatetraenoyl-CoA = 1-O-octadecyl-2-(5Z,8Z,11Z,14Z)-eicosatetraenoyl-sn-glycero-3-phosphocholine + CoA [RHEA:37747]
  1-(9Z-octadecenoyl)-sn-glycero-3-phosphate + hexadecanoyl-CoA = 1-(9Z)-octadecenoyl-2-hexadecanoyl-sn-glycero-3-phosphate + CoA [RHEA:37143]
  heptadecanoyl-CoA + 1-(9Z-octadecenoyl)-sn-glycero-3-phosphate = 1-(9Z)-octadecenoyl-2-heptadecanoyl-sn-glycero-3-phosphate + CoA [RHEA:37155]
  1-(9Z-octadecenoyl)-sn-glycero-3-phosphate + tetradecanoyl-CoA = 1-(9Z)-octadecenoyl-2-tetradecanoyl-sn-glycero-3-phosphate + CoA [RHEA:37171]
  1-O-octadecyl-sn-glycero-3-phosphocholine + acetyl-CoA = 1-O-octadecyl-2-acetyl-sn-glycero-3-phosphocholine + CoA [RHEA:37699]
Member: 1-acylglycerophosphocholine O-acyltransferase (EC 2.3.1.23); 1-acylglycerol-3-phosphate O-acyltransferase (EC 2.3.1.51); 1-alkylglycerophosphocholine O-acetyltransferase (EC 2.3.1.67); plasmalogen synthase (EC 2.3.1.25). Genes: LPCAT1 (A0A671DUK7)
  a 1-acyl-sn-glycero-3-phosphocholine + an acyl-CoA = a 1,2-diacyl-sn-glycero-3-phosphocholine + CoA [RHEA:12937]
  1-hexadecanoyl-sn-glycero-3-phosphocholine + (9Z)-octadecenoyl-CoA = 1-hexadecanoyl-2-(9Z-octadecenoyl)-sn-glycero-3-phosphocholine + CoA [RHEA:35991]
  a 1-acyl-sn-glycero-3-phosphate + an acyl-CoA = a 1,2-diacyl-sn-glycero-3-phosphate + CoA [RHEA:19709]
  (9Z,12Z)-octadecadienoyl-CoA + 1-hexadecanoyl-sn-glycero-3-phosphocholine = 1-hexadecanoyl-2-(9Z,12Z-octadecadienoyl)-sn-glycero-3-phosphocholine + CoA [RHEA:35995]
  a 1-O-alkyl-sn-glycero-3-phosphocholine + acetyl-CoA = a 1-O-alkyl-2-acetyl-sn-glycero-3-phosphocholine + CoA [RHEA:18461]
  1-hexadecanoyl-sn-glycero-3-phosphocholine + hexadecanoyl-CoA = 1,2-dihexadecanoyl-sn-glycero-3-phosphocholine + CoA [RHEA:35983]
  dodecanoyl-CoA + 1-hexadecanoyl-sn-glycero-3-phosphocholine = 1-hexadecanoyl-2-dodecanoyl-sn-glycero-3-phosphocholine + CoA [RHEA:37515]
  1-dodecanoyl-sn-glycero-3-phosphocholine + hexadecanoyl-CoA = 1-dodecanoyl-2-hexadecanoyl-sn-glycero-3-phosphocholine + CoA [RHEA:37511]
  1-(9Z-octadecenoyl)-sn-glycero-3-phosphocholine + hexadecanoyl-CoA = 1-(9Z-octadecenoyl)-2-hexadecanoyl-sn-glycero-3-phosphocholine + CoA [RHEA:37383]
  a 1-O-(1Z-alkenyl)-sn-glycero-3-phosphocholine + an acyl-CoA = a 1-O-(1Z-alkenyl)-2-acyl-sn-glycero-3-phosphocholine + CoA [RHEA:10344]
  1-O-hexadecyl-sn-glycero-3-phosphocholine + acetyl-CoA = 1-O-hexadecyl-2-acetyl-sn-glycero-3-phosphocholine + CoA [RHEA:37719]
  1-hexadecanoyl-sn-glycero-3-phosphocholine + acetyl-CoA = 1-hexadecanoyl-2-acetyl-sn-glycero-3-phosphocholine + CoA [RHEA:37703]
  1-octadecanoyl-sn-glycero-3-phosphocholine + hexadecanoyl-CoA = 1-octadecanoyl-2-hexadecanoyl-sn-glycero-3-phosphocholine + CoA [RHEA:37527]
  1-tetradecanoyl-sn-glycero-3-phosphocholine + hexadecanoyl-CoA = 1-tetradecanoyl-2-hexadecanoyl-sn-glycero-3-phosphocholine + CoA [RHEA:37655]
  (4Z,7Z,10Z,13Z,16Z,19Z)-docosahexaenoyl-CoA + 1-hexadecanoyl-sn-glycero-3-phosphocholine = 1-hexadecanoyl-2-(4Z,7Z,10Z,13Z,16Z,19Z-docosahexaenoyl)-sn-glycero-3-phosphocholine + CoA [RHEA:37475]
  a 1-acyl-sn-glycero-3-phosphocholine + hexadecanoyl-CoA = 1-acyl-2-hexadecanoyl-sn-glycero-3-phosphocholine + CoA [RHEA:37803]
  1-acyl-sn-glycero-3-phospho-(1'-sn-glycerol) + an acyl-CoA = a 1,2-diacyl-sn-glycero-3-phospho-(1'-sn-glycerol) + CoA [RHEA:33203]
  eicosanoyl-CoA + 1-hexadecanoyl-sn-glycero-3-phosphocholine = 1-hexadecanoyl-2-eicosanoyl-sn-glycero-3-phosphocholine + CoA [RHEA:43264]
  a 1-acyl-sn-glycero-3-phosphate + hexadecanoyl-CoA = 1-acyl-2-hexadecanoyl-sn-glycero-3-phosphate + CoA [RHEA:33315]
  1-acyl-sn-glycero-3-phospho-(1'-sn-glycerol) + hexadecanoyl-CoA = 1-acyl-2-hexadecanoyl-sn-glycero-3-phospho-(1'-sn-glycerol) + CoA [RHEA:37807]
  tetradecanoyl-CoA + 1-hexadecanoyl-sn-glycero-3-phosphocholine = 1-hexadecanoyl-2-tetradecanoyl-sn-glycero-3-phosphocholine + CoA [RHEA:37867]
  1-hexadecanoyl-sn-glycero-3-phospho-(1'-sn-glycerol) + hexadecanoyl-CoA = 1,2-dihexadecanoyl-sn-glycero-3-phospho-(1'-sn-glycerol) + CoA [RHEA:35851]
  hexanoyl-CoA + 1-hexadecanoyl-sn-glycero-3-phosphocholine = 1-hexadecanoyl-2-hexanoyl-sn-glycero-3-phosphocholine + CoA [RHEA:37855]
  1-O-octadecyl-sn-glycero-3-phosphocholine + hexadecanoyl-CoA = 1-O-octadecyl-2-hexadecanoyl-sn-glycero-3-phosphocholine + CoA [RHEA:37839]
  octanoyl-CoA + 1-hexadecanoyl-sn-glycero-3-phosphocholine = 1-hexadecanoyl-2-octanoyl-sn-glycero-3-phosphocholine + CoA [RHEA:37859]
  decanoyl-CoA + 1-hexadecanoyl-sn-glycero-3-phosphocholine = 1-hexadecanoyl-2-decanoyl-sn-glycero-3-phosphocholine + CoA [RHEA:37863]
  1-O-hexadecyl-sn-glycero-3-phosphocholine + hexadecanoyl-CoA = 1-O-hexadecyl-2-hexadecanoyl-sn-glycero-3-phosphocholine + CoA [RHEA:37811]
  a 1-O-(1Z-alkenyl)-sn-glycero-3-phosphocholine + hexadecanoyl-CoA = 1-O-(1Z)-alkenyl-2-hexadecanoyl-sn-glycero-3-phosphocholine + CoA [RHEA:37819]
  1-eicosanoyl-sn-glycero-3-phosphocholine + hexadecanoyl-CoA = 1-eicosanoyl-2-hexadecanoyl-sn-glycero-3-phosphocholine + CoA [RHEA:37843]
Member: 1-acylglycerophosphocholine O-acyltransferase (EC 2.3.1.23); 1-acylglycerol-3-phosphate O-acyltransferase (EC 2.3.1.51); 1-alkylglycerophosphocholine O-acetyltransferase (EC 2.3.1.67); plasmalogen synthase (EC 2.3.1.25). Genes: LPCAT1 (A0A671DUM0)
  a 1-acyl-sn-glycero-3-phosphocholine + an acyl-CoA = a 1,2-diacyl-sn-glycero-3-phosphocholine + CoA [RHEA:12937]
  1-hexadecanoyl-sn-glycero-3-phosphocholine + (9Z)-octadecenoyl-CoA = 1-hexadecanoyl-2-(9Z-octadecenoyl)-sn-glycero-3-phosphocholine + CoA [RHEA:35991]
  (9Z,12Z)-octadecadienoyl-CoA + 1-hexadecanoyl-sn-glycero-3-phosphocholine = 1-hexadecanoyl-2-(9Z,12Z-octadecadienoyl)-sn-glycero-3-phosphocholine + CoA [RHEA:35995]
  a 1-acyl-sn-glycero-3-phosphate + an acyl-CoA = a 1,2-diacyl-sn-glycero-3-phosphate + CoA [RHEA:19709]
  a 1-O-alkyl-sn-glycero-3-phosphocholine + acetyl-CoA = a 1-O-alkyl-2-acetyl-sn-glycero-3-phosphocholine + CoA [RHEA:18461]
  dodecanoyl-CoA + 1-hexadecanoyl-sn-glycero-3-phosphocholine = 1-hexadecanoyl-2-dodecanoyl-sn-glycero-3-phosphocholine + CoA [RHEA:37515]
  1-tetradecanoyl-sn-glycero-3-phosphocholine + hexadecanoyl-CoA = 1-tetradecanoyl-2-hexadecanoyl-sn-glycero-3-phosphocholine + CoA [RHEA:37655]
  a 1-O-(1Z-alkenyl)-sn-glycero-3-phosphocholine + an acyl-CoA = a 1-O-(1Z-alkenyl)-2-acyl-sn-glycero-3-phosphocholine + CoA [RHEA:10344]
  1-hexadecanoyl-sn-glycero-3-phosphocholine + hexadecanoyl-CoA = 1,2-dihexadecanoyl-sn-glycero-3-phosphocholine + CoA [RHEA:35983]
  1-dodecanoyl-sn-glycero-3-phosphocholine + hexadecanoyl-CoA = 1-dodecanoyl-2-hexadecanoyl-sn-glycero-3-phosphocholine + CoA [RHEA:37511]
  1-octadecanoyl-sn-glycero-3-phosphocholine + hexadecanoyl-CoA = 1-octadecanoyl-2-hexadecanoyl-sn-glycero-3-phosphocholine + CoA [RHEA:37527]
  1-(9Z-octadecenoyl)-sn-glycero-3-phosphocholine + hexadecanoyl-CoA = 1-(9Z-octadecenoyl)-2-hexadecanoyl-sn-glycero-3-phosphocholine + CoA [RHEA:37383]
  1-hexadecanoyl-sn-glycero-3-phosphocholine + acetyl-CoA = 1-hexadecanoyl-2-acetyl-sn-glycero-3-phosphocholine + CoA [RHEA:37703]
  1-O-hexadecyl-sn-glycero-3-phosphocholine + acetyl-CoA = 1-O-hexadecyl-2-acetyl-sn-glycero-3-phosphocholine + CoA [RHEA:37719]
  a 1-acyl-sn-glycero-3-phosphocholine + hexadecanoyl-CoA = 1-acyl-2-hexadecanoyl-sn-glycero-3-phosphocholine + CoA [RHEA:37803]
  (4Z,7Z,10Z,13Z,16Z,19Z)-docosahexaenoyl-CoA + 1-hexadecanoyl-sn-glycero-3-phosphocholine = 1-hexadecanoyl-2-(4Z,7Z,10Z,13Z,16Z,19Z-docosahexaenoyl)-sn-glycero-3-phosphocholine + CoA [RHEA:37475]
  1-acyl-sn-glycero-3-phospho-(1'-sn-glycerol) + an acyl-CoA = a 1,2-diacyl-sn-glycero-3-phospho-(1'-sn-glycerol) + CoA [RHEA:33203]
  a 1-acyl-sn-glycero-3-phosphate + hexadecanoyl-CoA = 1-acyl-2-hexadecanoyl-sn-glycero-3-phosphate + CoA [RHEA:33315]
  tetradecanoyl-CoA + 1-hexadecanoyl-sn-glycero-3-phosphocholine = 1-hexadecanoyl-2-tetradecanoyl-sn-glycero-3-phosphocholine + CoA [RHEA:37867]
  1-hexadecanoyl-sn-glycero-3-phospho-(1'-sn-glycerol) + hexadecanoyl-CoA = 1,2-dihexadecanoyl-sn-glycero-3-phospho-(1'-sn-glycerol) + CoA [RHEA:35851]
  hexanoyl-CoA + 1-hexadecanoyl-sn-glycero-3-phosphocholine = 1-hexadecanoyl-2-hexanoyl-sn-glycero-3-phosphocholine + CoA [RHEA:37855]
  1-acyl-sn-glycero-3-phospho-(1'-sn-glycerol) + hexadecanoyl-CoA = 1-acyl-2-hexadecanoyl-sn-glycero-3-phospho-(1'-sn-glycerol) + CoA [RHEA:37807]
  1-O-octadecyl-sn-glycero-3-phosphocholine + hexadecanoyl-CoA = 1-O-octadecyl-2-hexadecanoyl-sn-glycero-3-phosphocholine + CoA [RHEA:37839]
  a 1-O-(1Z-alkenyl)-sn-glycero-3-phosphocholine + hexadecanoyl-CoA = 1-O-(1Z)-alkenyl-2-hexadecanoyl-sn-glycero-3-phosphocholine + CoA [RHEA:37819]
  1-eicosanoyl-sn-glycero-3-phosphocholine + hexadecanoyl-CoA = 1-eicosanoyl-2-hexadecanoyl-sn-glycero-3-phosphocholine + CoA [RHEA:37843]
  eicosanoyl-CoA + 1-hexadecanoyl-sn-glycero-3-phosphocholine = 1-hexadecanoyl-2-eicosanoyl-sn-glycero-3-phosphocholine + CoA [RHEA:43264]
  octanoyl-CoA + 1-hexadecanoyl-sn-glycero-3-phosphocholine = 1-hexadecanoyl-2-octanoyl-sn-glycero-3-phosphocholine + CoA [RHEA:37859]
  decanoyl-CoA + 1-hexadecanoyl-sn-glycero-3-phosphocholine = 1-hexadecanoyl-2-decanoyl-sn-glycero-3-phosphocholine + CoA [RHEA:37863]
  1-O-hexadecyl-sn-glycero-3-phosphocholine + hexadecanoyl-CoA = 1-O-hexadecyl-2-hexadecanoyl-sn-glycero-3-phosphocholine + CoA [RHEA:37811]
Member: phosphatidate phosphatase (EC 3.1.3.4); diacylglycerol diphosphate phosphatase (EC 3.6.1.75). Genes: PLPP5 (A0A671DPE7)
  a 1,2-diacyl-sn-glycero-3-phosphate + H2O = a 1,2-diacyl-sn-glycerol + phosphate [RHEA:27429]
  a 1,2-diacyl-sn-glycerol 3-diphosphate + H2O = a 1,2-diacyl-sn-glycero-3-phosphate + phosphate + H(+) [RHEA:27449]
  1-(9Z-octadecenoyl)-sn-glycero-3-phosphate + H2O = 1-(9Z-octadecenoyl)-sn-glycerol + phosphate [RHEA:39835]
  1,2-dioctanoyl-sn-glycero-3-diphosphate + H2O = 1,2-dioctanoyl-sn-glycero-3-phosphate + phosphate + H(+) [RHEA:42856]
  1,2-dioctanoyl-sn-glycero-3-phosphate + H2O = 1,2-dioctanoyl-sn-glycerol + phosphate [RHEA:42860]
Member: phosphatidate phosphatase (EC 3.1.3.4); diacylglycerol diphosphate phosphatase (EC 3.6.1.75). Genes: PLPP4 (A0A671EWY2)
  a 1,2-diacyl-sn-glycero-3-phosphate + H2O = a 1,2-diacyl-sn-glycerol + phosphate [RHEA:27429]
  1-(9Z-octadecenoyl)-sn-glycero-3-phosphate + H2O = 1-(9Z-octadecenoyl)-sn-glycerol + phosphate [RHEA:39835]
  a 1,2-diacyl-sn-glycerol 3-diphosphate + H2O = a 1,2-diacyl-sn-glycero-3-phosphate + phosphate + H(+) [RHEA:27449]
  1,2-dioctanoyl-sn-glycero-3-diphosphate + H2O = 1,2-dioctanoyl-sn-glycero-3-phosphate + phosphate + H(+) [RHEA:42856]
  1,2-dioctanoyl-sn-glycero-3-phosphate + H2O = 1,2-dioctanoyl-sn-glycerol + phosphate [RHEA:42860]
Member: phosphatidate phosphatase (EC 3.1.3.4); diacylglycerol diphosphate phosphatase (EC 3.6.1.75); 2-lysophosphatidate phosphatase (EC 3.1.3.106). Genes: PLPP1 (A0A671EZW6)
  a 1,2-diacyl-sn-glycero-3-phosphate + H2O = a 1,2-diacyl-sn-glycerol + phosphate [RHEA:27429]
  1,2-dihexadecanoyl-sn-glycero-3-phosphate + H2O = 1,2-dihexadecanoyl-sn-glycerol + phosphate [RHEA:43236]
  1,2-di-(9Z-octadecenoyl)-sn-glycero-3-phosphate + H2O = 1,2-di-(9Z-octadecenoyl)-sn-glycerol + phosphate [RHEA:43244]
  (9Z)-octadecenoyl-sn-glycero-3-phosphate + H2O = (9Z-octadecenoyl)-glycerol + phosphate [RHEA:50884]
  an N-acylsphing-4-enine 1-phosphate + H2O = an N-acylsphing-4-enine + phosphate [RHEA:33743]
  sphing-4-enine 1-phosphate + H2O = sphing-4-enine + phosphate [RHEA:27518]
  a monoacyl-sn-glycero-3-phosphate + H2O = a monoacylglycerol + phosphate [RHEA:46736]
  N-(9Z-octadecenoyl)-ethanolamine phosphate + H2O = N-(9Z-octadecenoyl) ethanolamine + phosphate [RHEA:62160]
  N-(octanoyl)-sphing-4-enine-1-phosphate + H2O = N-octanoylsphing-4-enine + phosphate [RHEA:62040]
  1-(9Z-octadecenoyl)-sn-glycero-3-phosphate + H2O = 1-(9Z-octadecenoyl)-sn-glycerol + phosphate [RHEA:39835]
  a 1,2-diacyl-sn-glycerol 3-diphosphate + H2O = a 1,2-diacyl-sn-glycero-3-phosphate + phosphate + H(+) [RHEA:27449]
  a 1-acyl-sn-glycero-3-phosphate + H2O = a 1-acyl-sn-glycerol + phosphate [RHEA:33155]
  1-hexadecanoyl-2-(9Z-octadecenoyl)-sn-glycero-3-phosphate + H2O = 1-hexadecanoyl-2-(9Z-octadecenoyl)-sn-glycerol + phosphate [RHEA:41255]
Member: phosphatidate phosphatase (EC 3.1.3.4); diacylglycerol diphosphate phosphatase (EC 3.6.1.75); 2-lysophosphatidate phosphatase (EC 3.1.3.106). Genes: PLPP1 (A0A671EUY4)
  a 1,2-diacyl-sn-glycero-3-phosphate + H2O = a 1,2-diacyl-sn-glycerol + phosphate [RHEA:27429]
  N-(octanoyl)-sphing-4-enine-1-phosphate + H2O = N-octanoylsphing-4-enine + phosphate [RHEA:62040]
  an N-acylsphing-4-enine 1-phosphate + H2O = an N-acylsphing-4-enine + phosphate [RHEA:33743]
  N-(9Z-octadecenoyl)-ethanolamine phosphate + H2O = N-(9Z-octadecenoyl) ethanolamine + phosphate [RHEA:62160]
  1,2-di-(9Z-octadecenoyl)-sn-glycero-3-phosphate + H2O = 1,2-di-(9Z-octadecenoyl)-sn-glycerol + phosphate [RHEA:43244]
  sphing-4-enine 1-phosphate + H2O = sphing-4-enine + phosphate [RHEA:27518]
  1,2-dihexadecanoyl-sn-glycero-3-phosphate + H2O = 1,2-dihexadecanoyl-sn-glycerol + phosphate [RHEA:43236]
  (9Z)-octadecenoyl-sn-glycero-3-phosphate + H2O = (9Z-octadecenoyl)-glycerol + phosphate [RHEA:50884]
  a monoacyl-sn-glycero-3-phosphate + H2O = a monoacylglycerol + phosphate [RHEA:46736]
  1-(9Z-octadecenoyl)-sn-glycero-3-phosphate + H2O = 1-(9Z-octadecenoyl)-sn-glycerol + phosphate [RHEA:39835]
  a 1,2-diacyl-sn-glycerol 3-diphosphate + H2O = a 1,2-diacyl-sn-glycero-3-phosphate + phosphate + H(+) [RHEA:27449]
  1-hexadecanoyl-2-(9Z-octadecenoyl)-sn-glycero-3-phosphate + H2O = 1-hexadecanoyl-2-(9Z-octadecenoyl)-sn-glycerol + phosphate [RHEA:41255]
  a 1-acyl-sn-glycero-3-phosphate + H2O = a 1-acyl-sn-glycerol + phosphate [RHEA:33155]
Other members. Genes: ENSRFEG00010013353.1 (A0A671F2Q6)
